One carbon pool by folate - Colossoma macropomum (tambaqui)
KEGG pathway cmao00670
Organism: Colossoma macropomum (tambaqui) (Eukaryotes > Animals > Fishes > Characiformes)
Derived from the reference map by orthology, which does not show that the pathway is active here.
Class: Metabolism > Metabolism of cofactors and vitamins

## C1-unit interconversion, eukaryotes (module M00141, complete in this genome)
(1) Tetrahydrofolate <=> 5,10-Methylenetetrahydrofolate. 5,10-Methylenetetrahydrofolate + Glycine + H2O <=> Tetrahydrofolate + L-Serine (R00945, EC 2.1.2.1). Catalysed by glycine hydroxymethyltransferase: shmt1 (118805704), shmt2 (118808470).
(2) 5,10-Methylenetetrahydrofolate <=> 5,10-Methenyltetrahydrofolate. 5,10-Methylenetetrahydrofolate + NADP+ <=> 5,10-Methenyltetrahydrofolate + NADPH (R01220, EC 1.5.1.5). Catalysed by methylenetetrahydrofolate dehydrogenase (NADP+) / methenyltetrahydrofolate cyclohydrolase / formyltetrahydrofolate synthetase: mthfd1a (118815677), mthfd1b (118823931). Alternatively: 5,10-Methylenetetrahydrofolate + NAD+ <=> 5,10-Methenyltetrahydrofolate + NADH (R01218, EC 1.5.1.15). Catalysed by methylenetetrahydrofolate dehydrogenase(NAD+) / 5,10-methenyltetrahydrofolate cyclohydrolase: mthfd2 (118827127).
(3) 5,10-Methenyltetrahydrofolate <=> 10-Formyltetrahydrofolate. 5,10-Methenyltetrahydrofolate + H2O <=> 10-Formyltetrahydrofolate + H+ (R01655, EC 3.5.4.9). Catalysed by methylenetetrahydrofolate dehydrogenase (NADP+) / methenyltetrahydrofolate cyclohydrolase / formyltetrahydrofolate synthetase: mthfd1a, mthfd1b; methylenetetrahydrofolate dehydrogenase(NAD+) / 5,10-methenyltetrahydrofolate cyclohydrolase: mthfd2.
(4) 10-Formyltetrahydrofolate <=> Tetrahydrofolate. Tetrahydrofolate + Formate + ATP <=> ADP + Orthophosphate + 10-Formyltetrahydrofolate (R00943, EC 6.3.4.3). Catalysed by methylenetetrahydrofolate dehydrogenase (NADP+) / methenyltetrahydrofolate cyclohydrolase / formyltetrahydrofolate synthetase: mthfd1a, mthfd1b; monofunctional C1-tetrahydrofolate synthase, mitochondrial: mthfd1l (118815701).

## Methionine degradation (module M00035, complete in this genome)
(1) L-Methionine => S-Adenosyl-L-methionine. Orthophosphate + Diphosphate + S-Adenosyl-L-methionine <=> ATP + L-Methionine + H2O (R00177, EC 2.5.1.6). Catalysed by S-adenosylmethionine synthetase: 118808992, mat1a (118810320), mat2b (118819822), mat2al (118824368), mat2aa (118825301), mat2ab (118827362).
(2) S-Adenosyl-L-methionine => S-Adenosyl-L-homocysteine. S-Adenosyl-L-methionine + DNA cytosine <=> S-Adenosyl-L-homocysteine + 5-Methylcytosine in DNA (R04858, EC 2.1.1.37). Catalysed by DNA (cytosine-5)-methyltransferase 1: dnmt1 (118806147); DNA (cytosine-5)-methyltransferase 3: dnmt3aa (118815173), dnmt3ab (118823182).
(3) S-Adenosyl-L-homocysteine => L-Homocysteine. S-Adenosyl-L-homocysteine + H2O <=> Adenosine + L-Homocysteine (R00192, EC 3.13.2.1). Catalysed by adenosylhomocysteinase: 118803683, ahcyl2a (118806389), ahcy (118808725), ahcyl2b (118812437), ahcyl1 (118813785).
(4) L-Serine + L-Homocysteine => L-Cystathionine. L-Serine + L-Homocysteine <=> L-Cystathionine + H2O (R01290, EC 4.2.1.22). Catalysed by cystathionine beta-synthase: cbsa (118797906), 118801748, cbsb (118808299).

## Betaine biosynthesis, choline => betaine (module M00555, complete in this genome)
(1) Choline => Betaine aldehyde. Choline + Acceptor <=> Betaine aldehyde + Reduced acceptor (R01025, EC 1.1.99.1). Catalysed by choline dehydrogenase: chdh (118813384).
(2) Betaine aldehyde => Betaine. Betaine aldehyde + NAD+ + H2O <=> Betaine + NADH + 2 H+ (R02565, EC 1.2.1.8). Catalysed by aldehyde dehydrogenase family 7 member A1: aldh7a1 (118824520). Alternatively: Betaine aldehyde + NADP+ + H2O <=> Betaine + NADPH + 2 H+ (R02566, EC 1.2.1.8). Catalysed by aldehyde dehydrogenase family 7 member A1: aldh7a1.

## Betaine metabolism, animals, betaine => glycine (module M00974, complete in this genome)
(1) Betaine => N,N-Dimethylglycine. Betaine + L-Homocysteine <=> N,N-Dimethylglycine + L-Methionine (R02821, EC 2.1.1.5). Catalysed by betaine-homocysteine S-methyltransferase: bhmt (118820406).
(2) N,N-Dimethylglycine => Sarcosine. N,N-Dimethylglycine + Tetrahydrofolate + Electron-transferring flavoprotein <=> Sarcosine + 5,10-Methylenetetrahydrofolate + Reduced electron-transferring flavoprotein (R01565, EC 1.5.8.4). Catalysed by dimethylglycine dehydrogenase: dmgdh (118819648).
(3) Sarcosine => Glycine. Sarcosine + Tetrahydrofolate + Electron-transferring flavoprotein <=> Glycine + 5,10-Methylenetetrahydrofolate + Reduced electron-transferring flavoprotein (R00611, EC 1.5.8.3). Catalysed by sarcosine dehydrogenase: sardh (118824921).

## Further reactions
- L-Cystathionine => L-Cysteine. L-Cystathionine + H2O <=> L-Cysteine + Ammonia + 2-Oxobutanoate (R01001, EC 4.4.1.1). Catalysed by cystathionine gamma-lyase: cth (118808211).
- 5-Methyltetrahydrofolate <=> Tetrahydrofolate. 5-Methyltetrahydrofolate + L-Homocysteine <=> Tetrahydrofolate + L-Methionine (R00946, EC 2.1.1.13). Catalysed by 5-methyltetrahydrofolate--homocysteine methyltransferase: mtr (118809053).
- Tetrahydrofolate <=> 5,10-Methylenetetrahydrofolate. [Protein]-S8-aminomethyldihydrolipoyllysine + Tetrahydrofolate <=> Dihydrolipoylprotein + 5,10-Methylenetetrahydrofolate + Ammonia (R04125, EC 2.1.2.10). Catalysed by glycine cleavage system T protein (aminomethyltransferase): amt (118813671).
- 5,10-Methylenetetrahydrofolate => 5-Methyltetrahydrofolate. 5-Methyltetrahydrofolate + NADP+ <=> 5,10-Methylenetetrahydrofolate + NADPH + H+ (R01224, EC 1.5.1.53). Catalysed by methylenetetrahydrofolate reductase (NADPH): mthfr (118813595).
- 5,10-Methylenetetrahydrofolate <=> Dihydrofolate. dUMP + 5,10-Methylenetetrahydrofolate <=> Dihydrofolate + dTMP (R02101, EC 2.1.1.45). Catalysed by thymidylate synthase: tyms (118825810).
- Dihydrofolate <=> Tetrahydrofolate. Tetrahydrofolate + NAD+ <=> Dihydrofolate + NADH + H+ (R00936, EC 1.5.1.3). Catalysed by dihydrofolate reductase: zgc:153031 (118817999), dhfr (118827620).
- Dihydrofolate <=> Tetrahydrofolate. Tetrahydrofolate + NADP+ <=> Dihydrofolate + NADPH + H+ (R00939, EC 1.5.1.3). Catalysed by dihydrofolate reductase: zgc:153031, dhfr.
- 5,10-Methenyltetrahydrofolate => Folinic acid. Folinic acid <=> 5,10-Methenyltetrahydrofolate + H2O (R02300, EC 2.1.2.10). Catalysed by glycine cleavage system T protein (aminomethyltransferase): amt.
- Folinic acid => 5,10-Methenyltetrahydrofolate. ATP + Folinic acid + H+ <=> ADP + Orthophosphate + 5,10-Methenyltetrahydrofolate (R02301, EC 6.3.3.2). Catalysed by 5-formyltetrahydrofolate cyclo-ligase: mthfs (118818600).
- 5,10-Methenyltetrahydrofolate <=> 5-Formiminotetrahydrofolate. 5-Formiminotetrahydrofolate + H+ <=> 5,10-Methenyltetrahydrofolate + Ammonia (R02302, EC 4.3.1.4). Catalysed by glutamate formiminotransferase / formiminotetrahydrofolate cyclodeaminase: ftcd (118801675).
- 5-Formiminotetrahydrofolate <=> Tetrahydrofolate. 5-Formiminotetrahydrofolate + L-Glutamate <=> Tetrahydrofolate + N-Formimino-L-glutamate (R02287, EC 2.1.2.5). Catalysed by glutamate formiminotransferase / formiminotetrahydrofolate cyclodeaminase: ftcd.
- 5,10-Methenyltetrahydrofolate => Tetrahydrofolate. 5'-Phosphoribosylglycinamide + 5,10-Methenyltetrahydrofolate + H2O <=> 5'-Phosphoribosyl-N-formylglycinamide + Tetrahydrofolate (R04326, EC 2.1.2.2). Catalysed by phosphoribosylamine--glycine ligase / phosphoribosylglycinamide formyltransferase / phosphoribosylformylglycinamidine cyclo-ligase: gart (118798247).
- Folinic acid => Tetrahydrofolate. Folinic acid + L-Glutamate <=> Tetrahydrofolate + N-Formyl-L-glutamate (R03189, EC 2.1.2.5). Catalysed by glutamate formiminotransferase / formiminotetrahydrofolate cyclodeaminase: ftcd.
- 10-Formyltetrahydrofolate => Tetrahydrofolate. 10-Formyltetrahydrofolate + NADP+ + H2O <=> Tetrahydrofolate + CO2 + NADPH + H+ (R00941, EC 1.5.1.6). Catalysed by formyltetrahydrofolate dehydrogenase: aldh1l1 (118808393), aldh1l2 (118812560).
- 10-Formyltetrahydrofolate <=> Tetrahydrofolate. 10-Formyltetrahydrofolate + 5'-Phosphoribosylglycinamide <=> Tetrahydrofolate + 5'-Phosphoribosyl-N-formylglycinamide (R04325, EC 2.1.2.2). Catalysed by phosphoribosylamine--glycine ligase / phosphoribosylglycinamide formyltransferase / phosphoribosylformylglycinamidine cyclo-ligase: gart.
- 10-Formyltetrahydrofolate <=> Tetrahydrofolate. 10-Formyltetrahydrofolate + 1-(5'-Phosphoribosyl)-5-amino-4-imidazolecarboxamide <=> Tetrahydrofolate + 1-(5'-Phosphoribosyl)-5-formamido-4-imidazolecarboxamide (R04560, EC 2.1.2.3). Catalysed by phosphoribosylaminoimidazolecarboxamide formyltransferase / IMP cyclohydrolase: atic (118803554).
- Glycine + S-Adenosyl-L-methionine => Sarcosine + S-Adenosyl-L-homocysteine. S-Adenosyl-L-methionine + Glycine <=> S-Adenosyl-L-homocysteine + Sarcosine (R00367, EC 2.1.1.20). Catalysed by glycine N-methyltransferase: gnmt (118823180).
- L-Homocysteine => L-Methionine. S-Methyl-L-methionine + L-Homocysteine <=> 2 L-Methionine (R11063, EC 2.1.1.10). Catalysed by homocysteine S-methyltransferase: zgc:172121 (118808011).
- Folate => Tetrahydrofolate. Tetrahydrofolate + 2 NAD+ <=> Folate + 2 NADH + 2 H+ (R00937, EC 1.5.1.3). Catalysed by dihydrofolate reductase: zgc:153031, dhfr.
- Folate => Tetrahydrofolate. Tetrahydrofolate + 2 NADP+ <=> Folate + 2 NADPH + 2 H+ (R00940, EC 1.5.1.3). Catalysed by dihydrofolate reductase: zgc:153031, dhfr.
- Folate <=> Dihydrofolate. Dihydrofolate + NAD+ <=> Folate + NADH + H+ (R02235, EC 1.5.1.3). Catalysed by dihydrofolate reductase: zgc:153031, dhfr.
- Folate <=> Dihydrofolate. Dihydrofolate + NADP+ <=> Folate + NADPH + H+ (R02236, EC 1.5.1.3). Catalysed by dihydrofolate reductase: zgc:153031, dhfr.

## Other genes on the map
- gldc (118826940): glycine dehydrogenase (decarboxylating), mitochondrial [K00281; EC 1.4.4.2]
- dldh (118811721): dihydrolipoyl dehydrogenase, mitochondrial [K00382; EC 1.8.1.4]
- gcsha (118817710): glycine cleavage system protein H (aminomethyl carrier), a [K02437]
- gcshb (118819382): glycine cleavage system protein H (aminomethyl carrier), b [K02437]

## Modules complete in this genome
- Methionine degradation (M00035)
- C1-unit interconversion, eukaryotes (M00141)
- Cysteine biosynthesis, homocysteine + serine => cysteine (M00338)
- Betaine biosynthesis, choline => betaine (M00555)
- Glycine cleavage system (M00621)
- Betaine metabolism, animals, betaine => glycine (M00974)
